Lipoprotein biosynthesis (diacylglyceryl transfer) in Candidatus Moduliflexus flocculans

Class: Protein modification. Proteins placed by automatic annotation (unreviewed entries).

Member: phosphatidylglycerol--prolipoprotein diacylglyceryl transferase (EC 2.5.1.145). Genes: lgt (U14_03238, A0A081BNM6), lgt (U14_04238, A0A0S6W4F1)
  L-cysteinyl-[prolipoprotein] + a 1,2-diacyl-sn-glycero-3-phospho-(1'-sn-glycerol) = an S-1,2-diacyl-sn-glyceryl-L-cysteinyl-[prolipoprotein] + sn-glycerol 1-phosphate + H(+) [RHEA:56712]
